Isopentenyl diphosphate biosynthesis via mevalonate pathway in Acanthisitta chloris

Class: Isoprenoid biosynthesis. Proteins placed by automatic annotation (unreviewed entries).

Sub-pathway: isopentenyl diphosphate from (R)-mevalonate
Step 1 of 3: mevalonate kinase (EC 2.7.1.36). Genes: N310_10100 (A0A091MHV6)
  (R)-mevalonate + ATP = (R)-5-phosphomevalonate + ADP + H(+) [RHEA:17065]

Not placed at a step:
Other members. Genes: N310_09893 (A0A091N1U3)
